# Cell cycle organisation > cell cycle control > cyclin-dependent regulation > cyclin-dependent protein kinase complex > catalytic component CDKE

Organism: Helianthus annuus
Source: MapMan bin assignment (PLAZA 5.0)

Genes assigned to this bin (1):
- HanXRQChr15g0468931

Identifier: 13.1.1.2.5
Parent bin: Cell cycle organisation > cell cycle control > cyclin-dependent regulation > cyclin-dependent protein kinase complex
